7,8-dihydroneopterin triphosphate biosynthesis in Rahnella woolbedingensis

Class: Cofactor biosynthesis. Proteins placed by automatic annotation (unreviewed entries).

Sub-pathway: 7,8-dihydroneopterin triphosphate from GTP
Step 1 of 1: GTP cyclohydrolase I (EC 3.5.4.16). Genes: folE (D6C13_03225, A0A419NDV7)
  GTP + H2O = 7,8-dihydroneopterin 3'-triphosphate + formate + H(+) [RHEA:17473]
